Lipoprotein biosynthesis (signal peptide cleavage) in Pseudolactococcus insecticola

Class: Protein modification. Proteins placed by automatic annotation (unreviewed entries).

Other members. Genes: lspA (Hs20B_11800, A0A6A0B6B7)
